BPIFA1
Organism: Homo sapiens
Evidence: text mining, prediction, high-throughput screens or automatic expansion of pathway diagrams; not curated as such by hand
Identifier: Q9NP55
Protein name: BPI fold-containing family A member 1

Text-mined or predicted regulation:
1. FOSB+JUN complex induces transcription of BPIFA1 [ExTRI; PMID 21899893]
2. FOSB+JUNB complex induces transcription of BPIFA1 [ExTRI; PMID 21899893]
3. FOSB+JUND complex induces transcription of BPIFA1 [ExTRI; PMID 21899893]
4. FOSL1+JUN complex induces transcription of BPIFA1 [ExTRI; PMID 21899893]
5. FOSL1+JUNB complex induces transcription of BPIFA1 [ExTRI; PMID 21899893]
6. FOSL1+JUND complex induces transcription of BPIFA1 [ExTRI; PMID 21899893]
7. FOSL2+JUN complex induces transcription of BPIFA1 [ExTRI; PMID 21899893]
8. FOSL2+JUNB complex induces transcription of BPIFA1 [ExTRI; PMID 21899893]
9. FOSL2+JUND complex induces transcription of BPIFA1 [ExTRI; PMID 21899893]
10. FOS+JUN complex induces transcription of BPIFA1 [ExTRI; PMID 21899893]
11. FOS+JUNB complex induces transcription of BPIFA1 [ExTRI; PMID 21899893]
12. FOS+JUND complex induces transcription of BPIFA1 [ExTRI; PMID 21899893]
13. JUN (Transcription factor Jun) induces transcription of BPIFA1 [ExTRI; PMID 21899893]
14. JUN complex induces transcription of BPIFA1 [ExTRI; PMID 21899893]
15. JUNB complex induces transcription of BPIFA1 [ExTRI; PMID 21899893]
16. JUNB+JUND complex induces transcription of BPIFA1 [ExTRI; PMID 21899893]
17. JUND complex induces transcription of BPIFA1 [ExTRI; PMID 21899893]
18. JUN+JUNB complex induces transcription of BPIFA1 [ExTRI; PMID 21899893]
19. JUN+JUND complex induces transcription of BPIFA1 [ExTRI; PMID 21899893]
20. Transcription factors without a cited paper, each regulates transcription of BPIFA1: CTCF, EGR1 [PAZAR, DoRothEA confidence D]